Pathway: Valine, leucine and isoleucine degradation - Tsuneonella dongtanensis
KEGG pathway ado00280
Organism: Tsuneonella dongtanensis (Prokaryotes > Bacteria > Alphaproteobacteria > Tsuneonella)
Projected from a reference pathway through KEGG orthologs, so not all of it need apply to this organism.
Class: Metabolism > Amino acid metabolism

Propanoyl-CoA metabolism, propanoyl-CoA => succinyl-CoA (module M00741, complete in this genome)
(1) Propanoyl-CoA => (S)-Methylmalonyl-CoA. ATP + Propanoyl-CoA + HCO3- <=> ADP + Orthophosphate + (S)-Methylmalonyl-CoA (R01859, EC 6.4.1.3). Catalysed by propionyl-CoA carboxylase alpha subunit: accA1_1 (A6F68_01895); propionyl-CoA carboxylase beta subunit: accD5 (A6F68_01886).
(2) (S)-Methylmalonyl-CoA <=> (R)-Methylmalonyl-CoA. (R)-Methylmalonyl-CoA <=> (S)-Methylmalonyl-CoA (R02765, EC 5.1.99.1). Catalysed by methylmalonyl-CoA/ethylmalonyl-CoA epimerase: A6F68_01888.
(3) (R)-Methylmalonyl-CoA <=> Succinyl-CoA (R00833, EC 5.4.99.2). Catalysed by methylmalonyl-CoA mutase: scpA_1 (A6F68_01891).

Leucine degradation, leucine => acetoacetate + acetyl-CoA (module M00036, partly present)
(1) L-Leucine <=> 4-Methyl-2-oxopentanoate. L-Leucine + 2-Oxoglutarate <=> 4-Methyl-2-oxopentanoate + L-Glutamate (R01090, EC 2.6.1.42). Catalysed by branched-chain amino acid aminotransferase: ilvE (A6F68_01742).
(2) 4-Methyl-2-oxopentanoate + Enzyme N6-(lipoyl)lysine => [Dihydrolipoyllysine-residue (2-methylpropanoyl)transferase] S-(3-methylbutanoyl)dihydrolipoyllysine. 4-Methyl-2-oxopentanoate + Thiamin diphosphate <=> 3-Methyl-1-hydroxybutyl-ThPP + CO2 (R07601, EC 1.2.4.4). Catalysed by 2-oxoisovalerate dehydrogenase E1 component subunit alpha: bkdA1 (A6F68_02030); 2-oxoisovalerate dehydrogenase E1 component subunit beta: bkdA2 (A6F68_02031). Then: 3-Methyl-1-hydroxybutyl-ThPP + Enzyme N6-(lipoyl)lysine <=> [Dihydrolipoyllysine-residue (2-methylpropanoyl)transferase] S-(3-methylbutanoyl)dihydrolipoyllysine + Thiamin diphosphate (R07602, EC 1.2.4.4). Catalysed by 2-oxoisovalerate dehydrogenase E1 component subunit alpha: bkdA1; 2-oxoisovalerate dehydrogenase E1 component subunit beta: bkdA2.
(3) [Dihydrolipoyllysine-residue (2-methylpropanoyl)transferase] S-(3-methylbutanoyl)dihydrolipoyllysine => 3-Methylbutanoyl-CoA + Enzyme N6-(dihydrolipoyl)lysine. 3-Methylbutanoyl-CoA + Enzyme N6-(dihydrolipoyl)lysine <=> CoA + [Dihydrolipoyllysine-residue (2-methylpropanoyl)transferase] S-(3-methylbutanoyl)dihydrolipoyllysine (R04097, EC 2.3.1.168). Catalysed by 2-oxoisovalerate dehydrogenase E2 component (dihydrolipoyl transacylase): bkdB (A6F68_02032).
(4) Enzyme N6-(dihydrolipoyl)lysine => Enzyme N6-(lipoyl)lysine. Enzyme N6-(dihydrolipoyl)lysine + NAD+ <=> Enzyme N6-(lipoyl)lysine + NADH + H+ (R07618, EC 1.8.1.4). Catalysed by dihydrolipoyl dehydrogenase: lpd3 (A6F68_01312), lpd (A6F68_02340).
(5) From the product of step 3: 3-Methylbutanoyl-CoA => 3-Methylcrotonyl-CoA. 3-Methylbutanoyl-CoA + FAD <=> 3-Methylcrotonyl-CoA + FADH2 (R04095, EC 1.3.8.4, 1.3.8.7). Catalysed by acyl-CoA dehydrogenase: bbsG (A6F68_02492), acrC_3 (A6F68_01657), acd_1 (A6F68_01660), mmgC_2 (A6F68_01119), A6F68_02196, acrC_4 (A6F68_02335); isovaleryl-CoA dehydrogenase: acdA_1 (A6F68_00728).
(6) 3-Methylcrotonyl-CoA => 3-Methylglutaconyl-CoA. ATP + 3-Methylcrotonyl-CoA + HCO3- <=> ADP + Orthophosphate + 3-Methylglutaconyl-CoA (R04138, EC 6.4.1.4). Catalysed by 3-methylcrotonyl-CoA carboxylase alpha subunit: accA1_2 (A6F68_02788); 3-methylcrotonyl-CoA carboxylase beta subunit: A6F68_00726.
(7) 3-Methylglutaconyl-CoA <=> (S)-3-Hydroxy-3-methylglutaryl-CoA. Reaction R02085. No gene is listed for this step.
(8) (S)-3-Hydroxy-3-methylglutaryl-CoA => Acetoacetate. (S)-3-Hydroxy-3-methylglutaryl-CoA <=> Acetyl-CoA + Acetoacetate (R01360, EC 4.1.3.4). Catalysed by hydroxymethylglutaryl-CoA lyase: yngG (A6F68_02629).

Further reactions
L-Leucine <=> 4-Methyl-2-oxopentanoate. L-Leucine + H2O + NAD+ <=> 4-Methyl-2-oxopentanoate + Ammonia + NADH + H+ (R01088, EC 1.4.1.9). Catalysed by leucine dehydrogenase: ldh (A6F68_02555).
3-Methyl-2-oxobutanoic acid + Thiamin diphosphate => 2-Methyl-1-hydroxypropyl-ThPP. 3-Methyl-2-oxobutanoic acid + Thiamin diphosphate <=> 2-Methyl-1-hydroxypropyl-ThPP + CO2 (R07599, EC 1.2.4.4). Catalysed by 2-oxoisovalerate dehydrogenase E1 component subunit alpha: bkdA1; 2-oxoisovalerate dehydrogenase E1 component subunit beta: bkdA2.
2-Methyl-1-hydroxypropyl-ThPP + Enzyme N6-(lipoyl)lysine <=> [Dihydrolipoyllysine-residue (2-methylpropanoyl)transferase] S-(2-methylpropanoyl)dihydrolipoyllysine + Thiamin diphosphate (R07600, EC 1.2.4.4). Catalysed by 2-oxoisovalerate dehydrogenase E1 component subunit alpha: bkdA1; 2-oxoisovalerate dehydrogenase E1 component subunit beta: bkdA2.
(S)-3-Methyl-2-oxopentanoic acid + Thiamin diphosphate => 2-Methyl-1-hydroxybutyl-ThPP. (S)-3-Methyl-2-oxopentanoic acid + Thiamin diphosphate <=> 2-Methyl-1-hydroxybutyl-ThPP + CO2 (R07603, EC 1.2.4.4). Catalysed by 2-oxoisovalerate dehydrogenase E1 component subunit alpha: bkdA1; 2-oxoisovalerate dehydrogenase E1 component subunit beta: bkdA2.
Enzyme N6-(lipoyl)lysine + 2-Methyl-1-hydroxybutyl-ThPP => [Dihydrolipoyllysine-residue (2-methylpropanoyl)transferase] S-(2-methylbutanoyl)dihydrolipoyllysine + Thiamin diphosphate. 2-Methyl-1-hydroxybutyl-ThPP + Enzyme N6-(lipoyl)lysine <=> [Dihydrolipoyllysine-residue (2-methylpropanoyl)transferase] S-(2-methylbutanoyl)dihydrolipoyllysine + Thiamin diphosphate (R07604, EC 1.2.4.4). Catalysed by 2-oxoisovalerate dehydrogenase E1 component subunit alpha: bkdA1; 2-oxoisovalerate dehydrogenase E1 component subunit beta: bkdA2.
[Dihydrolipoyllysine-residue (2-methylpropanoyl)transferase] S-(2-methylbutanoyl)dihydrolipoyllysine => (S)-2-Methylbutanoyl-CoA + Enzyme N6-(dihydrolipoyl)lysine. (S)-2-Methylbutanoyl-CoA + Enzyme N6-(dihydrolipoyl)lysine <=> CoA + [Dihydrolipoyllysine-residue (2-methylpropanoyl)transferase] S-(2-methylbutanoyl)dihydrolipoyllysine (R03174, EC 2.3.1.168). Catalysed by 2-oxoisovalerate dehydrogenase E2 component (dihydrolipoyl transacylase): bkdB.
(S)-2-Methylbutanoyl-CoA => 2-Methylbut-2-enoyl-CoA. (S)-2-Methylbutanoyl-CoA + Acceptor <=> 2-Methylbut-2-enoyl-CoA + Reduced acceptor (R03172, EC 1.3.8.7). Catalysed by acyl-CoA dehydrogenase: bbsG, acrC_3, acd_1, mmgC_2, A6F68_02196, acrC_4.
2-Methylbut-2-enoyl-CoA => (2S,3S)-3-Hydroxy-2-methylbutanoyl-CoA. (2S,3S)-3-Hydroxy-2-methylbutanoyl-CoA <=> 2-Methylbut-2-enoyl-CoA + H2O (R04204, EC 4.2.1.17). Catalysed by enoyl-CoA hydratase: echA8_3 (A6F68_02808).
2-Methylacetoacetyl-CoA => Propanoyl-CoA + Acetyl-CoA. Propanoyl-CoA + Acetyl-CoA <=> CoA + 2-Methylacetoacetyl-CoA (R00927, EC 2.3.1.16). Catalysed by acetyl-CoA acyltransferase: fadA_1 (A6F68_00329), pcaF (A6F68_02837).
Acetyl-CoA <=> Acetoacetyl-CoA. 2 Acetyl-CoA <=> CoA + Acetoacetyl-CoA (R00238, EC 2.3.1.16, 2.3.1.9). Catalysed by acetyl-CoA C-acetyltransferase: A6F68_00321, fadA_1, A6F68_02502, fadA_3 (A6F68_01724), bktB (A6F68_01725), thlA (A6F68_02250), fadA_2 (A6F68_00909), pcaF.
[Dihydrolipoyllysine-residue (2-methylpropanoyl)transferase] S-(2-methylpropanoyl)dihydrolipoyllysine => 2-Methylpropanoyl-CoA + Enzyme N6-(dihydrolipoyl)lysine. 2-Methylpropanoyl-CoA + Enzyme N6-(dihydrolipoyl)lysine <=> CoA + [Dihydrolipoyllysine-residue (2-methylpropanoyl)transferase] S-(2-methylpropanoyl)dihydrolipoyllysine (R02662, EC 2.3.1.168). Catalysed by 2-oxoisovalerate dehydrogenase E2 component (dihydrolipoyl transacylase): bkdB.
2-Methylpropanoyl-CoA => 2-Methylprop-2-enoyl-CoA. 2-Methylpropanoyl-CoA + Acceptor <=> 2-Methylprop-2-enoyl-CoA + Reduced acceptor (R02661, EC 1.3.8.7). Catalysed by acyl-CoA dehydrogenase: bbsG, acrC_3, acd_1, mmgC_2, A6F68_02196, acrC_4.
2-Methylprop-2-enoyl-CoA => (S)-3-Hydroxyisobutyryl-CoA. 2-Methylprop-2-enoyl-CoA + H2O <=> (S)-3-Hydroxyisobutyryl-CoA (R04224, EC 4.2.1.17). Catalysed by enoyl-CoA hydratase: echA8_3.
(S)-3-Hydroxyisobutyrate <=> (S)-Methylmalonate semialdehyde. (S)-3-Hydroxyisobutyrate + NAD+ <=> (S)-Methylmalonate semialdehyde + NADH + H+ (R05066, EC 1.1.1.31). Catalysed by 3-hydroxyisobutyrate dehydrogenase: mmsB (A6F68_02810).
3-Methylcrotonyl-CoA <=> 3-Hydroxyisovaleryl-CoA. 3-Hydroxyisovaleryl-CoA <=> 3-Methylcrotonyl-CoA + H2O (R04137, EC 4.2.1.17). Catalysed by enoyl-CoA hydratase: echA8_3.
Acetoacetate <=> Acetoacetyl-CoA. Succinyl-CoA + Acetoacetate <=> Succinate + Acetoacetyl-CoA (R00410, EC 2.8.3.5). Catalysed by 3-oxoacid CoA-transferase subunit A: scoA_1 (A6F68_00193), scoA_2 (A6F68_01074); 3-oxoacid CoA-transferase subunit B: scoB_1 (A6F68_00195), scoB_2 (A6F68_01075).
L-Valine <=> 3-Methyl-2-oxobutanoic acid. L-Valine + 2-Oxoglutarate <=> 3-Methyl-2-oxobutanoic acid + L-Glutamate (R01214, EC 2.6.1.42). Catalysed by branched-chain amino acid aminotransferase: ilvE.
L-Valine <=> 3-Methyl-2-oxobutanoic acid. L-Valine + H2O + NAD+ <=> 3-Methyl-2-oxobutanoic acid + Ammonia + NADH + H+ (R01434, EC 1.4.1.9). Catalysed by leucine dehydrogenase: ldh.
2-Methyl-3-oxopropanoate => Propanoyl-CoA. 2-Methyl-3-oxopropanoate + CoA + NAD+ <=> Propanoyl-CoA + CO2 + NADH + H+ (R00922, EC 1.2.1.27). Catalysed by malonate-semialdehyde dehydrogenase (acetylating) / methylmalonate-semialdehyde dehydrogenase: mmsA (A6F68_00850).
L-Isoleucine <=> (S)-3-Methyl-2-oxopentanoic acid. L-Isoleucine + 2-Oxoglutarate <=> (S)-3-Methyl-2-oxopentanoic acid + L-Glutamate (R02199, EC 2.6.1.42). Catalysed by branched-chain amino acid aminotransferase: ilvE.

Modules complete in this genome
Propanoyl-CoA metabolism, propanoyl-CoA => succinyl-CoA (M00741)
